Clusters of the STRING functional association network
Organism: Saccharopolyspora erythraea NRRL 2338
Each line gives the genes, then the name.

estC-2, SACE_RS04840, dppC-1, SACE_RS04850, SACE_RS04855 -> Mixed, incl. Glycerolipid catabolic process, and Oligopeptide/dipeptide ABC transporter, C-terminal
SACE_RS23360, SACE_RS23365, SACE_RS23370, oppB, ophB, SACE_RS23385 -> Mixed, incl. CocE/Serine esterase, and Oligopeptide transport permease C-like, N-terminal domain
SACE_RS02620, SACE_RS02625, SACE_RS02630, SACE_RS02635, SACE_RS02640, SACE_RS02645, SACE_RS02650, SACE_RS03250, SACE_RS03255, SACE_RS03260, SACE_RS05660, SACE_RS05665, SACE_RS05670, SACE_RS06135, SACE_RS06140, guaD, pucD, atzB, SACE_RS06165, SACE_RS06170, SACE_RS06175, iorA, iorB, SACE_RS14995, xdhB, xdhA, SACE_RS16435, SACE_RS16440, SACE_RS19000, SACE_RS19490, SACE_RS19495, SACE_RS19500, SACE_RS19505, SACE_RS19510, SACE_RS21640, yagS, SACE_RS21650, SACE_RS22395, SACE_RS22400, SACE_RS22405, SACE_RS24800, SACE_RS24855, gde,, allB, uraD, uraH, pucL, SACE_RS32510, SACE_RS34025, SACE_RS34905 -> Mixed, incl. Carbon-monoxide dehydrogenase (acceptor) activity, and [2Fe-2S]-binding
SACE_RS02620, SACE_RS02625, SACE_RS02630, SACE_RS02635, SACE_RS02640, SACE_RS02645, SACE_RS02650, SACE_RS05660, SACE_RS05665, SACE_RS05670, SACE_RS06135, SACE_RS06140, guaD, pucD, atzB, SACE_RS06165, SACE_RS06170, SACE_RS06175, iorA, iorB, SACE_RS14995, xdhB, xdhA, SACE_RS19000, SACE_RS19490, SACE_RS19495, SACE_RS19500, SACE_RS19505, SACE_RS19510, SACE_RS21640, yagS, SACE_RS21650, SACE_RS22395, SACE_RS22400, SACE_RS22405, SACE_RS24800, SACE_RS24855, gde,, SACE_RS34025 -> Mixed, incl. Carbon-monoxide dehydrogenase (acceptor) activity, and [2Fe-2S]-binding
SACE_RS02620, SACE_RS02625, SACE_RS02630, SACE_RS02635, SACE_RS02640, SACE_RS02645, SACE_RS02650, SACE_RS05660, SACE_RS05665, SACE_RS05670, SACE_RS06135, SACE_RS06140, pucD, atzB, SACE_RS06165, SACE_RS06170, SACE_RS06175, iorA, iorB, SACE_RS19490, SACE_RS19495, SACE_RS19500, SACE_RS19505, SACE_RS19510, SACE_RS22405, SACE_RS24800 -> Mixed, incl. Carbon-monoxide dehydrogenase (acceptor) activity, and [2Fe-2S]-binding
SACE_RS02620, SACE_RS02625, SACE_RS02630, SACE_RS02635, SACE_RS02640, SACE_RS02645, SACE_RS02650, SACE_RS05660, SACE_RS05665, SACE_RS05670, SACE_RS06135, SACE_RS06140, iorA, iorB, SACE_RS19490, SACE_RS19495, SACE_RS19500, SACE_RS19505, SACE_RS19510, SACE_RS22405, SACE_RS24800 -> Mixed, incl. Carbon-monoxide dehydrogenase (acceptor) activity, and [2Fe-2S]-binding
SACE_RS02620, SACE_RS02625, SACE_RS02630, SACE_RS02635, SACE_RS02640, SACE_RS02645, SACE_RS02650, SACE_RS05660, SACE_RS05665, SACE_RS05670, SACE_RS19490, SACE_RS19495, SACE_RS19500, SACE_RS19505, SACE_RS19510 -> Mixed, incl. Aldehyde oxidase/xanthine dehydrogenase, and [2Fe-2S] binding domain
SACE_RS19490, SACE_RS19495, SACE_RS19500, SACE_RS19505, SACE_RS19510 -> Carbon monoxide dehydrogenase subunit G, and Aldehyde oxidase/xanthine dehydrogenase
SACE_RS02620, SACE_RS02625, SACE_RS02630, SACE_RS02635, SACE_RS02640, SACE_RS02645, SACE_RS02650 -> Mixed, incl. XdhC- CoxI, and ATPase, dynein-related, AAA domain
pucD, atzB, SACE_RS06165, SACE_RS06170, SACE_RS06175 -> Mixed, incl. Purine catabolism regulatory protein-like family, and [2Fe-2S] binding domain
prsA, rbsK, rpi, rpe, prsA-2, rbsK-2, SACE_RS21095, SACE_RS21100, SACE_RS23100, SACE_RS25160, SACE_RS27620, SACE_RS27625 -> Pentose phosphate pathway
guaD, SACE_RS14995, xdhB, xdhA, SACE_RS21640, yagS, SACE_RS21650, SACE_RS22395, SACE_RS22400, gde, -> Mixed, incl. Molybdopterin dehydrogenase, FAD-binding, and tRNA-specific adenosine deaminase activity
SACE_RS21640, yagS, SACE_RS21650, SACE_RS22395, SACE_RS22400 -> Molybdopterin dehydrogenase, FAD-binding, and Aldehyde oxidase/xanthine dehydrogenase
rpe, SACE_RS21095, SACE_RS21100, SACE_RS27620, SACE_RS27625 -> Biosynthesis of ansamycins
SACE_RS16435, SACE_RS16440, allB, uraD, uraH, pucL, SACE_RS32510 -> Mixed, incl. Purine metabolism, and Allantoin metabolic process
ureA, ureB, ureC, ureF, ureG, ureD, ureD-2, ureG-2, ureF-2, ureC-2, ureA-2, SACE_RS14840, hupD1, SACE_3060, SACE_RS14850, SACE_RS14855, SACE_RS14860, SACE_RS14865, SACE_RS14870, SACE_RS14875, SACE_RS14880, SACE_RS39730, gmhA, SACE_RS14890, gmhA-2, hybG, hypD, hypE, hypA1, hypB, hypF1, SACE_RS16885, ureA-3, ureC-3, SACE_RS16900, SACE_RS16905, SACE_RS21455, mug, SACE_RS26390, nicT2, SACE_RS28575, glnB, amt, SACE_RS29075, SACE_RS29085, SACE_RS32535 -> Mixed, incl. Nickel cation binding, and Enzyme activator activity
ureA, ureB, ureC, ureF, ureG, ureD, ureD-2, ureG-2, ureF-2, ureC-2, ureA-2, SACE_RS16885, ureA-3, ureC-3, SACE_RS16900, SACE_RS16905, SACE_RS26390, nicT2, SACE_RS28575, glnB, amt, SACE_RS29075, SACE_RS29085, SACE_RS32535 -> Mixed, incl. Nickel cation binding, and Rv2632c-like
ureA, ureB, ureC, ureF, ureG, ureD, ureD-2, ureG-2, ureF-2, ureC-2, ureA-2, SACE_RS16885, ureA-3, ureC-3, SACE_RS16900, SACE_RS16905, nicT2, SACE_RS28575 -> Nickel cation binding, and Rv2632c-like
ureA, ureB, ureC, ureF, ureG, ureD, ureD-2, ureG-2, ureF-2, ureC-2, ureA-2, ureA-3, ureC-3 -> Nickel cation binding
ureA, ureB, ureC-2, ureA-2, ureA-3, ureC-3 -> Urease activity
glnB, amt, SACE_RS29075, SACE_RS29085, SACE_RS32535 -> Mixed, incl. Peptidoglycan turnover, and Nitrogen regulatory PII-like, alpha/beta
SACE_RS14840, hupD1, SACE_RS14850, SACE_RS14855, SACE_RS14860, SACE_RS14865, SACE_RS14870, SACE_RS14875, SACE_RS14880, SACE_RS39730, gmhA, SACE_RS14890, gmhA-2, hybG, hypD, hypE, hypA1, hypB, hypF1 -> Mixed, incl. Protein maturation, and Enzyme activator activity
SACE_RS14840, hupD1, SACE_RS14850, SACE_RS14855, SACE_RS14860, SACE_RS14865, SACE_RS14875, SACE_RS14880, hybG, hypD, hypE, hypA1, hypB, hypF1 -> Mixed, incl. Enzyme activator activity, and ATPase complex
SACE_RS14850, SACE_RS14855, SACE_RS14860, SACE_RS14865, SACE_RS14875, SACE_RS14880 -> Mixed, incl. Ferredoxin hydrogenase activity, and Peptidase HybD-like domain superfamily
hybG, hypD, hypE, hypA1, hypB -> Protein maturation
SACE_RS02850, SACE_0581, SACE_RS02860, SACE_RS02870, SACE_RS02875, SACE_RS35720, SACE_RS02885, SACE_RS02890, SACE_RS02895, SACE_RS02900, pkn6, SACE_RS04275, SACE_RS04280, SACE_RS04285, SACE_RS04290, SACE_RS07670, SACE_2300, SACE_RS11245, SACE_2332, SACE_RS11385, SACE_RS11390, SACE_RS12630, SACE_RS12635, toxC, SACE_3188, SACE_RS15450, SACE_RS15455, SACE_RS16985, SACE_3628, SACE_RS19550, phzM, SACE_RS19560, SACE_RS19565, SACE_RS19570, SACE_RS19930, SACE_RS21575, SACE_RS21580, SACE_RS22850, abgT, SACE_RS22860, SACE_RS24255, SACE_RS24340, SACE_RS24360, SACE_RS24760, SACE_RS26405, SACE_RS26480, SACE_RS26485, SACE_RS37980, SACE_RS31820, SACE_RS31825, SACE_RS31830, SACE_RS35535 -> Mostly uncharacterized, incl. DNA modification, and Transposase IS701-like
SACE_RS02850, SACE_0581, SACE_RS02860, SACE_RS02870, SACE_RS02875, SACE_RS35720, SACE_RS02885, SACE_RS02890, SACE_RS02895, SACE_RS02900, SACE_RS07670, toxC, SACE_3188, SACE_RS15450, SACE_RS15455, SACE_RS16985, SACE_RS19550, phzM, SACE_RS19560, SACE_RS19565, SACE_RS19570, SACE_RS21575, SACE_RS21580, SACE_RS22850, abgT, SACE_RS22860, SACE_RS24255, SACE_RS26405, SACE_RS26480, SACE_RS26485, SACE_RS37980 -> Mostly uncharacterized, incl. Papain fold toxin 1, glutamine deamidase, and Site of DNA damage
SACE_RS02850, SACE_0581, SACE_RS02860, SACE_RS02870, SACE_RS02875, SACE_RS35720, SACE_RS02885, SACE_RS02890, SACE_RS02895, SACE_RS02900, SACE_RS07670, toxC, SACE_3188, SACE_RS15450, SACE_RS15455, SACE_RS16985, SACE_RS21575, SACE_RS21580, SACE_RS22850, abgT, SACE_RS22860, SACE_RS24255, SACE_RS26405, SACE_RS26480, SACE_RS26485, SACE_RS37980 -> Mostly uncharacterized, incl. Papain fold toxin 1, glutamine deamidase, and Site of DNA damage
SACE_RS02850, SACE_0581, SACE_RS02860, SACE_RS02870, SACE_RS02875, SACE_RS35720, SACE_RS02885, SACE_RS02890, SACE_RS02895, SACE_RS02900, SACE_RS07670, toxC, SACE_RS16985, SACE_RS22850, abgT, SACE_RS22860, SACE_RS24255, SACE_RS26405, SACE_RS26480, SACE_RS26485, SACE_RS37980 -> Mostly uncharacterized, incl. Papain fold toxin 1, glutamine deamidase, and Site of DNA damage
SACE_RS02850, SACE_0581, SACE_RS02860, SACE_RS02870, SACE_RS02875, SACE_RS35720, SACE_RS02885, SACE_RS02890, SACE_RS02895, SACE_RS02900, SACE_RS07670, toxC, SACE_RS16985, SACE_RS24255, SACE_RS26405 -> Mixed, incl. Papain fold toxin 1, glutamine deamidase, and NAD catabolic process
SACE_RS07670, toxC, SACE_RS16985, SACE_RS24255, SACE_RS26405 -> Mixed, incl. NAD catabolic process, and SNase-like, OB-fold superfamily
SACE_RS02875, SACE_RS35720, SACE_RS02885, SACE_RS02890, SACE_RS02895, SACE_RS02900 -> Mixed, incl. Guanosine tetraphosphate metabolic process, and Tox-PL domain
SACE_RS19550, phzM, SACE_RS19560, SACE_RS19565, SACE_RS19570 -> Mixed, incl. Dimerisation domain, and Transglycosylase-associated protein
pkn6, SACE_RS04275, SACE_RS04280, SACE_RS04285, SACE_RS04290, SACE_2300, SACE_RS11245, SACE_RS12630, SACE_RS12635, SACE_3628, SACE_RS19930, SACE_RS24340, SACE_RS24360, SACE_RS24760, SACE_RS31820, SACE_RS31825, SACE_RS31830, SACE_RS35535 -> Mixed, incl. DNA modification, and DNA2/NAM7 helicase-like, C-terminal
pkn6, SACE_RS04275, SACE_RS04280, SACE_RS04285, SACE_RS04290 -> N-6 DNA Methylase, and DNA restriction-modification system
SACE_3628, SACE_RS19930, SACE_RS24340, SACE_RS24360, SACE_RS24760 -> DNA2/NAM7 helicase-like, C-terminal, and Transposase IS701-like
kdgA, edd, kdgK, SACE_RS23935, SACE_RS28650, kdgK-2 -> KDPG/KHG aldolase, and Gluconate utilization
tnpA, tnpA-2, SACE_RS36370, SACE_RS12960, SACE_RS12965, SACE_RS17545, SACE_RS17600, SACE_RS17605, SACE_RS38750, SACE_RS17615, SACE_RS39295, SACE_RS17625, SACE_3637, tnpA-3, SACE_RS17720, SACE_RS24670, SACE_RS24675, SACE_RS24680, SACE_RS24685, SACE_5113, SACE_RS37925, brxD, pglZ, pglY, pglX, pglW, SACE_RS38585, SACE_RS35790 -> Mixed, incl. Domain of unknown function DUF4158, and Response to virus
tnpA, tnpA-2, SACE_RS36370, SACE_RS17545, tnpA-3, SACE_RS17720, SACE_RS24670, SACE_RS24675, SACE_RS24680, SACE_RS24685, SACE_5113, SACE_RS37925, brxD, pglZ, pglY, pglX, pglW, SACE_RS38585, SACE_RS35790 -> Mixed, incl. Response to virus, and Domain of unknown function DUF4158
SACE_RS24670, SACE_RS24675, SACE_RS24680, SACE_RS24685, SACE_5113, SACE_RS37925, brxD, pglZ, pglY, pglX, pglW -> Mixed, incl. Response to virus, and Methionine transport
